Glycerophospholipid metabolism in Bacillus nakamurai

Class: Membrane lipid metabolism. Proteins placed by automatic annotation (unreviewed entries).

Member: glycerol-3-phosphate dehydrogenase [NAD(P)(+)] (EC 1.1.1.94); glycerol-3-phosphate dehydrogenase (NAD(+)) (EC 1.1.1.8). Genes: gpsA (AXI58_11475, A0A150FB21)
  sn-glycerol 3-phosphate + NAD(+) = dihydroxyacetone phosphate + NADH + H(+) [RHEA:11092]
  sn-glycerol 3-phosphate + NADP(+) = dihydroxyacetone phosphate + NADPH + H(+) [RHEA:11096]
Member: heptaprenylglyceryl phosphate synthase (EC 2.5.1.n9). Genes: pcrB (AXI58_07585, A0A150FBT7)
  sn-glycerol 1-phosphate + all-trans-heptaprenyl diphosphate = 3-heptaprenyl-sn-glycero-1-phosphate + diphosphate [RHEA:33495]
